# Nicotinate and nicotinamide metabolism - Agarivorans sp. OAG1
KEGG pathway agar00760
Organism: Agarivorans sp. OAG1 (Prokaryotes > Bacteria > other Gammaproteobacteria > Agarivorans)
The steps and any description are KEGG's general ones. This genome's genes are matched to them by orthology.
Class: Metabolism > Metabolism of cofactors and vitamins

NAD biosynthesis, aspartate => quinolinate => NAD (module M00115, complete in this genome)
(1) L-Aspartate => Iminoaspartate. L-Aspartate + Oxygen <=> Iminoaspartate + Hydrogen peroxide (R00481, EC 1.4.3.16). Catalysed by L-aspartate oxidase: nadB (OAG1_12630).
(2) Iminoaspartate => Quinolinate. Quinolinate + 2 H2O + Orthophosphate <=> Iminoaspartate + Glycerone phosphate (R04292, EC 2.5.1.72). Catalysed by quinolinate synthase: nadA (OAG1_22140).
(3) Quinolinate => Nicotinate D-ribonucleotide. Nicotinate D-ribonucleotide + Diphosphate + CO2 <=> Quinolinate + 5-Phospho-alpha-D-ribose 1-diphosphate (R03348, EC 2.4.2.19). Catalysed by nicotinate-nucleotide pyrophosphorylase (carboxylating): nadC (OAG1_35060).
(4) Nicotinate D-ribonucleotide <=> Deamino-NAD+. ATP + Nicotinate D-ribonucleotide <=> Diphosphate + Deamino-NAD+ (R03005, EC 2.7.7.18). Catalysed by nicotinate-nucleotide adenylyltransferase: nadD (OAG1_13720).
(5) Deamino-NAD+ => NAD+. ATP + Deamino-NAD+ + Ammonia <=> AMP + Diphosphate + NAD+ (R00189, EC 6.3.1.5). Catalysed by NAD+ synthase: nadE (OAG1_41710).

Further reactions
  Succinate semialdehyde => Succinate. Succinate semialdehyde + NAD+ + H2O <=> Succinate + NADH + H+ (R00713, EC 1.2.1.16). Catalysed by succinate-semialdehyde dehydrogenase / glutarate-semialdehyde dehydrogenase: gabD (OAG1_19860).
  Succinate semialdehyde => Succinate. Succinate semialdehyde + NADP+ + H2O <=> Succinate + NADPH + H+ (R00714, EC 1.2.1.16, 1.2.1.79). Catalysed by succinate-semialdehyde dehydrogenase / glutarate-semialdehyde dehydrogenase: gabD.
  Nicotinate D-ribonucleotide => Nicotinate D-ribonucleoside. Nicotinate D-ribonucleotide + H2O <=> Nicotinate D-ribonucleoside + Orthophosphate (R03346, EC 3.1.3.5). Catalysed by 5'-nucleotidase: OAG1_25590; 5'-nucleotidase: OAG1_24080; 5'/3'-nucleotidase: surE (OAG1_12880); 5'-nucleotidase / UDP-sugar diphosphatase: ushA (OAG1_14190), OAG1_33440.
  Nicotinate D-ribonucleoside <=> Nicotinate. Nicotinate D-ribonucleoside + Orthophosphate <=> Nicotinate + alpha-D-Ribose 1-phosphate + H+ (R02295, EC 2.4.2.1). Catalysed by purine-nucleoside phosphorylase: deoD2 (OAG1_08300).
  Deamino-NAD+ => Nicotinate D-ribonucleotide. Deamino-NAD+ + H2O <=> AMP + Nicotinate D-ribonucleotide (R03004, EC 3.6.1.22, 3.6.1.9). Catalysed by NAD+ diphosphatase: nudC (OAG1_04180); nucleoside triphosphate diphosphatase: mazG (OAG1_12810).
  NAD+ => Nicotinamide D-ribonucleotide. NAD+ + H2O <=> AMP + Nicotinamide D-ribonucleotide (R00103, EC 3.6.1.22, 3.6.1.9). Catalysed by NAD+ diphosphatase: nudC; nucleoside triphosphate diphosphatase: mazG.
  Nicotinamide D-ribonucleotide <=> NAD+. ATP + Nicotinamide D-ribonucleotide <=> Diphosphate + NAD+ (R00137, EC 2.7.7.18). Catalysed by nicotinate-nucleotide adenylyltransferase: nadD.
  NAD+ => NADP+. ATP + NAD+ <=> ADP + NADP+ (R00104, EC 2.7.1.23). Catalysed by NAD+ kinase: nadK (OAG1_30280).
  NAD+ => Nicotinamide. NAD+ + Histone N6-acetyl-L-lysine + H2O <=> Nicotinamide + Histone-L-lysine + O-Acetyl-ADP-ribose + H+ (R10633, EC 2.3.1.286). Catalysed by NAD-dependent protein deacetylase/lipoamidase: cobB (OAG1_20870).
  NAD+ => Nicotinamide. NAD+ + Protein N6-acetyl-L-lysine + H2O <=> Nicotinamide + Protein lysine + O-Acetyl-ADP-ribose + H+ (R10634, EC 2.3.1.286). Catalysed by NAD-dependent protein deacetylase/lipoamidase: cobB.
  NAD+ <=> NADP+. NADPH + NAD+ + H+ <=> NADP+ + NADH + H+ (R13176, EC 7.1.1.1). Catalysed by proton-translocating NAD(P)+ transhydrogenase subunit alpha: pntA (OAG1_02340); proton-translocating NAD(P)+ transhydrogenase subunit beta: pntB (OAG1_02330).
  Nicotinamide D-ribonucleotide => Nicotinate D-ribonucleotide. Nicotinamide D-ribonucleotide + H2O <=> Nicotinate D-ribonucleotide + Ammonia (R02322, EC 3.5.1.42). Catalysed by nicotinamide-nucleotide amidase: pncC (OAG1_13260).
  Nicotinamide D-ribonucleotide => Nicotinamide-beta-riboside. Nicotinamide D-ribonucleotide + H2O <=> Nicotinamide-beta-riboside + Orthophosphate (R02323, EC 3.1.3.5). Catalysed by 5'-nucleotidase: OAG1_25590; 5'-nucleotidase: OAG1_24080; 5'/3'-nucleotidase: surE; 5'-nucleotidase / UDP-sugar diphosphatase: ushA, OAG1_33440.
  Nicotinamide-beta-riboside <=> Nicotinamide. Nicotinamide-beta-riboside + Orthophosphate <=> Nicotinamide + alpha-D-Ribose 1-phosphate (R02294, EC 2.4.2.1). Catalysed by purine-nucleoside phosphorylase: deoD2.

Modules complete in this genome
  NAD biosynthesis, aspartate => quinolinate => NAD (M00115)
